Organism: Corchorus capsularis

Inferred computationally, by protein orthology, from the curated rice pathway; names of forms and residue numbers follow that pathway's proteins.

Steps:

Step 1: umbelliferone+dimethylallyl-PP->demethylsuberosin+diphosphate
Equation: umbelliferone + DMAPP -> demethylsuberosin + PPi
Compartment: cytosol
Catalyst: Prenyltransferase, prenyltransferase activity (EC 2.5.1)
Where:
  DMAPP = prenyl diphosphate
  Prenyltransferase = any of CCACVL1_02198, CCACVL1_29538, CCACVL1_10598

Genes (3): CCACVL1_02198, CCACVL1_10598, CCACVL1_29538

Pathway: Linear furanocoumarin biosynthesis
Plant Reactome R-CCP-1119353; GO: coumarin biosynthetic process (GO:0009805)

Parent pathway: Secondary metabolism